Organism: Eudromia elegans. Proteins placed by automatic annotation (unreviewed entries).

Sub-pathway: phosphatidylglycerol from CDP-diacylglycerol
Step 1 of 2: CDP-diacylglycerol--glycerol-3-phosphate 1-phosphatidyltransferase (EC 2.7.8.5). Genes: Pgs1 (EUDELE_R02394, A0A7K7VN73)
  a CDP-1,2-diacyl-sn-glycerol + sn-glycerol 3-phosphate = a 1,2-diacyl-sn-glycero-3-phospho-(1'-sn-glycero-3'-phosphate) + CMP + H(+) [RHEA:12593]

Pathway: phosphatidylglycerol biosynthesis (phospholipid metabolism) in Eudromia elegans.
